1,2-propanediol degradation in Providencia rustigianii DSM 4541

Class: Polyol metabolism. Proteins placed by automatic annotation (unreviewed entries).

Member: phosphate propanoyltransferase (EC 2.3.1.222). Genes: PROVRUST_06321 (D1P297)
  propanoyl-CoA + phosphate = propanoyl phosphate + CoA [RHEA:28046]
